Igfbp4
Organism: Rattus norvegicus (translated from human by orthology)
Modification: phosphorylation
Evidence: text mining, prediction, high-throughput screens or automatic expansion of pathway diagrams; not curated as such by hand; the effect may be indirect
Protein name: Insulin-like growth factor-binding protein 4

Proteins and sites reported downstream:
- Esr1: Ser123 [REACH; PMID 23499909]